Pathway: Glutathione metabolism - Dickeya dadantii 3937
KEGG pathway ddd00480
Organism: Dickeya dadantii 3937 (Prokaryotes > Bacteria > Enterobacteria > Dickeya)
Genes are placed on KEGG's reference pathway by orthology. The organism may not use every step.
Class: Metabolism > Metabolism of other amino acids

[Glutathione biosynthesis, glutamate => glutathione (module M00118, complete in this genome)]
1) L-Glutamate => gamma-L-Glutamyl-L-cysteine. ATP + L-Glutamate + L-Cysteine <=> ADP + Orthophosphate + gamma-L-Glutamyl-L-cysteine (R00894, EC 6.3.2.2). Catalysed by glutamate---cysteine ligase: gshA (Dda3937_03940).
2) gamma-L-Glutamyl-L-cysteine => Glutathione. ATP + gamma-L-Glutamyl-L-cysteine + Glycine <=> ADP + Orthophosphate + Glutathione (R00497, EC 6.3.2.3). Catalysed by glutathione synthase: gshB (Dda3937_00424), Dda3937_03091.

[Further reactions]
5-Oxoproline => L-Glutamate. ATP + 5-Oxoproline + 2 H2O <=> ADP + Orthophosphate + L-Glutamate (R00251, EC 3.5.2.9). Catalysed by 5-oxoprolinase (ATP-hydrolysing) subunit A: Dda3937_00650, Dda3937_02459, ybgL (Dda3937_01542); 5-oxoprolinase (ATP-hydrolysing) subunit B: ybgJ (Dda3937_01544); 5-oxoprolinase (ATP-hydrolysing) subunit C: Dda3937_00651, ybgK (Dda3937_01543).
NADPH + Glutathione disulfide => NADP+ + Glutathione. 2 Glutathione + NADP+ <=> Glutathione disulfide + NADPH + H+ (R00115, EC 1.8.1.7). Catalysed by glutathione reductase (NADPH): gor (Dda3937_01050).
Glutathione => Glutathione disulfide. Hydrogen peroxide + 2 Glutathione <=> Glutathione disulfide + 2 H2O (R00274, EC 1.11.1.9). Catalysed by glutathione peroxidase: btuE (Dda3937_03647).
Glutathione => Cys-Gly + L-Glutamate. Glutathione + H2O <=> Cys-Gly + L-Glutamate (R00494, EC 3.4.19.13). Catalysed by gamma-glutamyltranspeptidase / glutathione hydrolase: ggt (Dda3937_01862).
Cys-Gly => Glycine + L-Cysteine. Cys-Gly + H2O <=> L-Cysteine + Glycine (R00899, EC 3.4.11.1, 3.4.11.2, 3.4.11.23, 3.4.13.-). Catalysed by leucyl aminopeptidase: pepA (Dda3937_01298); aminopeptidase N: pepN (Dda3937_04343); dipeptidase D: pepD (Dda3937_00930); PepB aminopeptidase: pepB (Dda3937_03696).
Glutathione + L-Amino acid => (5-L-Glutamyl)-L-amino acid + Cys-Gly. Glutathione + L-Amino acid <=> Cys-Gly + (5-L-Glutamyl)-L-amino acid (R01262, EC 2.3.2.2). Catalysed by gamma-glutamyltranspeptidase / glutathione hydrolase: ggt.
RX + Glutathione => R-S-Glutathione. RX + Glutathione <=> Halide + R-S-Glutathione (R03522, EC 2.5.1.18). Catalysed by glutathione S-transferase: Dda3937_01237, Dda3937_00134, Dda3937_04603, gst (Dda3937_00090), Dda3937_02898, yliJ (Dda3937_03492), Dda3937_02121.
R-S-Glutathione => R-S-Cysteinylglycine + L-Glutamate. R-S-Glutathione + H2O <=> R-S-Cysteinylglycine + L-Glutamate (R03916, EC 2.3.2.2). Catalysed by gamma-glutamyltranspeptidase / glutathione hydrolase: ggt.
R-S-Cysteinylglycine => S-Substituted L-cysteine + Glycine. R-S-Cysteinylglycine + H2O <=> S-Substituted L-cysteine + Glycine (R04951, EC 3.4.11.1, 3.4.11.2, 3.4.11.23, 3.4.13.-). Catalysed by leucyl aminopeptidase: pepA; aminopeptidase N: pepN; dipeptidase D: pepD; PepB aminopeptidase: pepB.
Glutathione <=> Cys-Gly + 5-Oxoproline (R11861, EC 4.3.2.7). Catalysed by glutathione-specific gamma-glutamylcyclotransferase: chaC (Dda3937_00116).
Glutathione => Glutathione disulfide. 2 Glutathione + ROOH <=> Glutathione disulfide + H2O + ROH (R12578, EC 1.11.1.27). Catalysed by glutathione-dependent peroxiredoxin: Dda3937_03891.
NADP+ => NADPH. Isocitrate + NADP+ <=> 2-Oxoglutarate + CO2 + NADPH + H+ (R00267, EC 1.1.1.42). Catalysed by isocitrate dehydrogenase: icd (Dda3937_02082).
NADP+ => NADPH. 6-Phospho-D-gluconate + NADP+ <=> D-Ribulose 5-phosphate + CO2 + NADPH + H+ (R01528, EC 1.1.1.44). Catalysed by 6-phosphogluconate dehydrogenase: gnd (Dda3937_04507).
NADP+ => NADPH. beta-D-Glucose 6-phosphate + NADP+ <=> D-Glucono-1,5-lactone 6-phosphate + NADPH + H+ (R02736, EC 1.1.1.363, 1.1.1.49). Catalysed by glucose-6-phosphate 1-dehydrogenase: zwf (Dda3937_03574).
L-Ornithine => Putrescine. L-Ornithine <=> Putrescine + CO2 (R00670, EC 4.1.1.17). Catalysed by ornithine decarboxylase: speC (Dda3937_03405).
Putrescine => Spermidine. S-Adenosylmethioninamine + Putrescine <=> 5'-Methylthioadenosine + Spermidine (R01920, EC 2.5.1.16). Catalysed by spermidine synthase: speE (Dda3937_00021).
Cadaverine => Aminopropylcadaverine. S-Adenosylmethioninamine + Cadaverine <=> 5'-Methylthioadenosine + Aminopropylcadaverine (R08359, EC 2.5.1.16). Catalysed by spermidine synthase: speE.

[Modules complete in this genome]
Glutathione biosynthesis, glutamate => glutathione (M00118)
